Pathway: Glycine, serine and threonine metabolism - Chromobacterium haemolyticum
KEGG pathway chae00260
Organism: Chromobacterium haemolyticum (Prokaryotes > Bacteria > Betaproteobacteria > Chromobacterium)
Genes are placed on KEGG's reference pathway by orthology. The organism may not use every step.
Class: Metabolism > Amino acid metabolism

Serine is derived from 3-phospho-D-glycerate, an intermediate of glycolysis, and glycine is derived from serine. Threonine is an essential amino acid, which animals cannot synthesize. In bacteria and plants, threonine is derived from aspartate.

## Threonine biosynthesis, aspartate => homoserine => threonine (module M00018, complete in this genome)
1. L-Aspartate => 4-Phospho-L-aspartate. ATP + L-Aspartate <=> ADP + 4-Phospho-L-aspartate (R00480, EC 2.7.2.4). Catalysed by aspartate kinase: lysC (CH06BL_37440).
2. 4-Phospho-L-aspartate => L-Aspartate 4-semialdehyde. L-Aspartate 4-semialdehyde + Orthophosphate + NADP+ <=> 4-Phospho-L-aspartate + NADPH + H+ (R02291, EC 1.2.1.11). Catalysed by aspartate-semialdehyde dehydrogenase: asd (CH06BL_17340), asd (CH06BL_17350).
3. L-Aspartate 4-semialdehyde <=> L-Homoserine. L-Homoserine + NAD+ <=> L-Aspartate 4-semialdehyde + NADH + H+ (R01773, EC 1.1.1.3). Catalysed by homoserine dehydrogenase: hom (CH06BL_38320). Alternatively: L-Homoserine + NADP+ <=> L-Aspartate 4-semialdehyde + NADPH + H+ (R01775, EC 1.1.1.3). Catalysed by homoserine dehydrogenase: hom.
4. L-Homoserine => O-Phospho-L-homoserine. ATP + L-Homoserine <=> ADP + O-Phospho-L-homoserine (R01771, EC 2.7.1.39). Catalysed by homoserine kinase type II: thrB (CH06BL_41310).
5. O-Phospho-L-homoserine => L-Threonine. O-Phospho-L-homoserine + H2O <=> L-Threonine + Orthophosphate (R01466, EC 4.2.3.1). Catalysed by threonine synthase: thrC (CH06BL_38300).

## Betaine biosynthesis, choline => betaine (module M00555, complete in this genome)
1. Choline => Betaine aldehyde. Choline + Acceptor <=> Betaine aldehyde + Reduced acceptor (R01025, EC 1.1.99.1). Catalysed by choline dehydrogenase: betA (CH06BL_11300).
2. Betaine aldehyde => Betaine. Betaine aldehyde + NAD+ + H2O <=> Betaine + NADH + 2 H+ (R02565, EC 1.2.1.8). Catalysed by betaine-aldehyde dehydrogenase: gbsA (CH06BL_11310). Alternatively: Betaine aldehyde + NADP+ + H2O <=> Betaine + NADPH + 2 H+ (R02566, EC 1.2.1.8). Catalysed by betaine-aldehyde dehydrogenase: gbsA.

## Glycine cleavage system (module M00621, complete in this genome)
1. Glycine + Lipoylprotein <=> [Protein]-S8-aminomethyldihydrolipoyllysine + CO2 (R03425, EC 1.4.4.2). Catalysed by glycine cleavage system P protein (glycine dehydrogenase): gcvP (CH06BL_10800).
2. [Protein]-S8-aminomethyldihydrolipoyllysine + Tetrahydrofolate <=> Dihydrolipoylprotein + 5,10-Methylenetetrahydrofolate + Ammonia (R04125, EC 2.1.2.10). Catalysed by glycine cleavage system T protein (aminomethyltransferase): gcvT (CH06BL_10780).
3. Dihydrolipoylprotein => Lipoylprotein. Dihydrolipoylprotein + NAD+ <=> Lipoylprotein + NADH + H+ (R03815, EC 1.8.1.4). Catalysed by dihydrolipoyl dehydrogenase: CH06BL_07380, CH06BL_17060, CH06BL_44360.
4. From the substrate of step 2: Glycine + Tetrahydrofolate => Ammonia + 5,10-Methylenetetrahydrofolate. Glycine + Tetrahydrofolate + NAD+ <=> 5,10-Methylenetetrahydrofolate + Ammonia + CO2 + NADH + H+ (R01221, EC 1.4.1.27). Catalysed by glycine cleavage system P protein (glycine dehydrogenase): gcvP; dihydrolipoyl dehydrogenase: CH06BL_07380, CH06BL_17060, CH06BL_44360; glycine cleavage system T protein (aminomethyltransferase): gcvT; glycine cleavage system H protein: gcvH (CH06BL_10790).

## Cysteine biosynthesis, homocysteine + serine => cysteine (module M00338, complete in this genome)
1. L-Serine + L-Homocysteine => L-Cystathionine. L-Serine + L-Homocysteine <=> L-Cystathionine + H2O (R01290, EC 4.2.1.22). Catalysed by cystathionine beta-synthase: uptG (CH06BL_11240).
2. L-Cystathionine <=> L-Cysteine. L-Cystathionine + H2O <=> L-Cysteine + Ammonia + 2-Oxobutanoate (R01001, EC 4.4.1.1). Catalysed by cystathionine gamma-lyase: metB (CH06BL_11250).

## Serine biosynthesis, glycerate-3P => serine (module M00020, partly present)
1. 3-Phospho-D-glycerate <=> 3-Phosphonooxypyruvate. Reaction R01513. No gene is listed for this step.
2. 3-Phosphonooxypyruvate <=> O-Phospho-L-serine. O-Phospho-L-serine + 2-Oxoglutarate <=> 3-Phosphonooxypyruvate + L-Glutamate (R04173, EC 2.6.1.52). Catalysed by phosphoserine aminotransferase: serC (CH06BL_20320).
3. O-Phospho-L-serine => L-Serine. O-Phospho-L-serine + H2O <=> L-Serine + Orthophosphate (R00582, EC 3.1.3.3). Catalysed by phosphoserine phosphatase: CH06BL_32370.

## Further reactions
  L-Aspartate 4-semialdehyde => L-2,4-Diaminobutanoate. L-Glutamate + L-Aspartate 4-semialdehyde <=> 2-Oxoglutarate + L-2,4-Diaminobutanoate (R06977, EC 2.6.1.76). Catalysed by diaminobutyrate-2-oxoglutarate transaminase: CH06BL_42790.
  Glycine <=> L-Serine. 5,10-Methylenetetrahydrofolate + Glycine + H2O <=> Tetrahydrofolate + L-Serine (R00945, EC 2.1.2.1). Catalysed by glycine hydroxymethyltransferase: glyA1 (CH06BL_34650).
  L-Serine => Pyruvate. L-Serine <=> Pyruvate + Ammonia (R00220, EC 4.3.1.17, 4.3.1.19). Catalysed by L-serine dehydratase: sdaA (CH06BL_17870), sdaA (CH06BL_28640); threonine dehydratase: CH06BL_18570, CH06BL_30290, ilvA (CH06BL_32720).
  L-Threonine <=> Glycine. L-Threonine <=> Glycine + Acetaldehyde (R00751, EC 4.1.2.48). Catalysed by threonine aldolase: ybjU (CH06BL_30260), ltaE (CH06BL_42540).
  Glycine <=> L-2-Amino-3-oxobutanoic acid. Acetyl-CoA + Glycine <=> CoA + L-2-Amino-3-oxobutanoic acid (R00371, EC 2.3.1.29). Catalysed by glycine C-acetyltransferase: kbl (CH06BL_33440).
  Glycine <=> Glyoxylate. Glycine + 2-Oxoglutarate <=> Glyoxylate + L-Glutamate (R00372, EC 2.6.1.44). Catalysed by alanine-glyoxylate transaminase / serine-glyoxylate transaminase / serine-pyruvate transaminase: agxT (CH06BL_40350).
  Glycine <=> L-Allothreonine. L-Allothreonine <=> Glycine + Acetaldehyde (R06171, EC 4.1.2.48). Catalysed by threonine aldolase: ybjU, ltaE.
  L-Threonine => 2-Oxobutanoate. L-Threonine <=> 2-Oxobutanoate + Ammonia (R00996, EC 4.3.1.19). Catalysed by threonine dehydratase: CH06BL_18570, CH06BL_30290, ilvA.
  L-Threonine => L-2-Amino-3-oxobutanoic acid. L-Threonine + NAD+ <=> L-2-Amino-3-oxobutanoic acid + NADH + H+ (R01465, EC 1.1.1.103). Catalysed by threonine 3-dehydrogenase: tdh (CH06BL_33430).
  L-Serine <=> Hydroxypyruvate. L-Serine + Pyruvate <=> Hydroxypyruvate + L-Alanine (R00585, EC 2.6.1.51). Catalysed by alanine-glyoxylate transaminase / serine-glyoxylate transaminase / serine-pyruvate transaminase: agxT.
  L-Serine <=> Glycine. L-Serine + Glyoxylate <=> Hydroxypyruvate + Glycine (R00588, EC 2.6.1.45). Catalysed by alanine-glyoxylate transaminase / serine-glyoxylate transaminase / serine-pyruvate transaminase: agxT.
  L-Serine <=> D-Serine (R00589, EC 5.1.1.10). Catalysed by amino-acid racemase: alr-3 (CH06BL_47150).
  D-Serine <=> Pyruvate. D-Serine <=> Pyruvate + Ammonia (R00221, EC 4.3.1.18). Catalysed by D-serine dehydratase: dsdA (CH06BL_02550).
  L-Serine => L-Cysteine. L-Serine + Hydrogen sulfide <=> L-Cysteine + H2O (R00891, EC 4.2.1.22). Catalysed by cystathionine beta-synthase: uptG.
  L-Serine => Phosphatidylserine. CDP-diacylglycerol + L-Serine <=> CMP + Phosphatidylserine (R01800, EC 2.7.8.8). Catalysed by CDP-diacylglycerol---serine O-phosphatidyltransferase: CH06BL_35700.
  L-Serine => L-Tryptophan. L-Serine + Indoleglycerol phosphate <=> L-Tryptophan + D-Glyceraldehyde 3-phosphate + H2O (R02722, EC 4.2.1.20). Catalysed by tryptophan synthase alpha chain: trpA (CH06BL_17410); tryptophan synthase beta chain: trpB (CH06BL_17400).
  D-Glycerate <=> Hydroxypyruvate. D-Glycerate + NAD+ <=> Hydroxypyruvate + NADH + H+ (R01388, EC 1.1.1.29). Catalysed by glycerate dehydrogenase: hprA (CH06BL_38760).
  D-Glycerate => 2-Phospho-D-glycerate. D-Glycerate + ATP <=> 2-Phospho-D-glycerate + ADP (R08572, EC 2.7.1.165). Catalysed by glycerate 2-kinase: glxK (CH06BL_40110).
  2-Phospho-D-glycerate <=> 3-Phospho-D-glycerate (R01518, EC 5.4.2.11, 5.4.2.12). Catalysed by 2,3-bisphosphoglycerate-independent phosphoglycerate mutase: gpmI (CH06BL_34270); 2,3-bisphosphoglycerate-dependent phosphoglycerate mutase: CH06BL_29660.

## Modules complete in this genome
  Cysteine biosynthesis, homocysteine + serine => cysteine (M00338)
  Threonine biosynthesis, aspartate => homoserine => threonine (M00018)
  Betaine biosynthesis, choline => betaine (M00555)
  Glycine cleavage system (M00621)
